Pantothenate and CoA biosynthesis - Bacteroides difficilis
KEGG pathway bds00770
Organism: Bacteroides difficilis (Prokaryotes > Bacteria > Bacteroidota > Bacteroides)
The steps and any description are KEGG's general ones. This genome's genes are matched to them by orthology.
Only part of this genome's gene assignments is listed here.
Class: Metabolism > Metabolism of cofactors and vitamins

Pantothenate biosynthesis, valine/L-aspartate => pantothenate (module M00119, partly present):
(1) L-Valine <=> 3-Methyl-2-oxobutanoic acid. Reaction R01214.
(2) 3-Methyl-2-oxobutanoic acid => 2-Dehydropantoate. 5,10-Methylenetetrahydrofolate + 3-Methyl-2-oxobutanoic acid + H2O <=> Tetrahydrofolate + 2-Dehydropantoate (R01226, EC 2.1.2.11). Catalysed by 3-methyl-2-oxobutanoate hydroxymethyltransferase: panB (ACNOGP_14035).
(3) 2-Dehydropantoate <=> (R)-Pantoate. Reaction R02472.
(4) New starting compound: L-Aspartate => beta-Alanine. L-Aspartate <=> beta-Alanine + CO2 (R00489, EC 4.1.1.11). Catalysed by aspartate 1-decarboxylase: panD (ACNOGP_09065).
(5) (R)-Pantoate + beta-Alanine => Pantothenate. ATP + (R)-Pantoate + beta-Alanine <=> AMP + Diphosphate + Pantothenate (R02473, EC 6.3.2.1). Catalysed by pantoate--beta-alanine ligase: panC (ACNOGP_09060).

Further reactions:
- Pantetheine 4'-phosphate <=> Dephospho-CoA. ATP + Pantetheine 4'-phosphate <=> Diphosphate + Dephospho-CoA (R03035, EC 2.7.7.3). Catalysed by pantetheine-phosphate adenylyltransferase: coaD (ACNOGP_04970).
- Pyruvate => (S)-2-Acetolactate. (S)-2-Acetolactate + CO2 <=> 2 Pyruvate (R00226, EC 2.2.1.6). Catalysed by acetolactate synthase I/III small subunit: ilvN (ACNOGP_21525).
- (S)-2-Acetolactate => (R)-2,3-Dihydroxy-3-methylbutanoate. (R)-2,3-Dihydroxy-3-methylbutanoate + NADP+ <=> (S)-2-Acetolactate + NADPH + H+ (R04439, EC 1.1.1.86). Catalysed by ketol-acid reductoisomerase: ilvC (ACNOGP_21515).
- (R)-2,3-Dihydroxy-3-methylbutanoate => 3-Methyl-2-oxobutanoic acid. (R)-2,3-Dihydroxy-3-methylbutanoate <=> 3-Methyl-2-oxobutanoic acid + H2O (R04441, EC 4.2.1.9). Catalysed by dihydroxy-acid dehydratase: ilvD (ACNOGP_21535).

Modules complete in this genome:
- Valine/isoleucine biosynthesis, pyruvate => valine / 2-oxobutanoate => isoleucine (M00019)
- Coenzyme A biosynthesis, pantothenate => CoA (M00120)
